One subsystem of AGORA2 Klebsiella oxytoca ERR2221287, a genome-scale metabolic model of Klebsiella oxytoca ERR2221287, version 2.01: 29 reactions and 31 genes.
Reactions are grouped by the subsystem they have in other AGORA2 strains.

1. (R)-2,3-Dihydroxy-3-methylpentanoate:NADP+ oxidoreductase, EC 1.1.1.86
   (R)-2,3-Dihydroxy-3-methylpentanoate + Nicotinamide adenine dinucleotide phosphate ⇌ (R)-3-Hydroxy-3-methyl-2-oxopentanoate + proton + Nicotinamide adenine dinucleotide phosphate - reduced  (cytoplasm)
   Genes: ERR2221287.contigs.RAST.CDS.2543

2. (S)-2-Aceto-2-hydroxybutanoate isomerase, EC 1.1.1.86, 5.4.99.3
   (S)-2-Aceto-2-hydroxybutanoate ⇌ (R)-3-Hydroxy-3-methyl-2-oxopentanoate  (cytoplasm)
   Genes: ERR2221287.contigs.RAST.CDS.2543

3. acyl-CoA dehydrogenase (Isobutiryl-CoA), EC 1.3.8.1
   2 isobutyryl-CoA(4-) + O2 → 2 2-Methylprop-2-enoyl-CoA + 2 Water  (cytoplasm)
   Genes: ERR2221287.contigs.RAST.CDS.4097 or ERR2221287.contigs.RAST.CDS.726

4. dihydroxy-acid dehydratase (2,3-dihydroxy-3-methylbutanoate), EC 4.2.1.9
   (R)-2,3-Dihydroxy-3-methylbutanoate → 3-methyl-2-oxobutanoate + Water  (cytoplasm)
   Genes: ERR2221287.contigs.RAST.CDS.1122 or ERR2221287.contigs.RAST.CDS.2539

5. 3-methyl-2-oxobutanoate synthase, EC 2.3.3.13, 4.1.3.12
   3-Carboxy-3-hydroxy-4-methylpentanoate + Coenzyme A + proton ⇌ 3-methyl-2-oxobutanoate + Acetyl-CoA + Water  (cytoplasm)
   Genes: ERR2221287.contigs.RAST.CDS.941 or ERR2221287.contigs.RAST.CDS.1518

6. Valine Transaminase, EC 2.6.1.42, 2.6.1.6
   2-Oxoglutarate + L-valine ⇌ 3-methyl-2-oxobutanoate + L-glutamate  (cytoplasm)
   Genes: ERR2221287.contigs.RAST.CDS.2538

7. Valine-pyruvate aminotransferase, reversible, EC 2.6.1.66
   Pyruvate + L-valine ⇌ 3-methyl-2-oxobutanoate + L-alanine  (cytoplasm)
   Genes: ERR2221287.contigs.RAST.CDS.5495

8. Isoleucine Transaminase, EC 2.6.1.42
   2-Oxoglutarate + L-isoleucine ⇌ 3-methyl-2-oxopentanoate + L-glutamate  (cytoplasm)
   Genes: ERR2221287.contigs.RAST.CDS.2538

9. 2-oxoisovalerate dehydrogenase (acylating; 3-methyl-2-oxopentanoate), EC 1.2.1.25
   3-methyl-2-oxopentanoate + Coenzyme A + Nicotinamide adenine dinucleotide → 2-methylbutanoyl-CoA(4-) + Carbon dioxide + Nicotinamide adenine dinucleotide - reduced  (cytoplasm)

10. (S)-2-methylbutanoyl-CoA:oxygen 2,3-oxidoreductase, EC 1.3.8.1
   2 2-methylbutanoyl-CoA(4-) + O2 → 2 2-methylcrotonoyl-CoA(4-) + 2 Water  (cytoplasm)
   Genes: ERR2221287.contigs.RAST.CDS.4097 or ERR2221287.contigs.RAST.CDS.726

11. Leucine Transaminase, EC 2.6.1.42, 2.6.1.6, 2.6.1.67
   2-Oxoglutarate + L-leucine ⇌ 4-methyl-2-oxopentanoate + L-glutamate  (cytoplasm)
   Genes: ERR2221287.contigs.RAST.CDS.2538

12. 2-oxoisovalerate dehydrogenase (acylating; 4-methyl-2-oxopentaoate), EC 1.2.1.25
   4-methyl-2-oxopentanoate + Coenzyme A + Nicotinamide adenine dinucleotide ⇌ Carbon dioxide + Isovaleryl-CoA + Nicotinamide adenine dinucleotide - reduced  (cytoplasm)

13. Dihydroxy-acid dehydratase (2,3-dihydroxy-3-methylpentanoate), EC 4.2.1.9
   (R)-2,3-Dihydroxy-3-methylpentanoate → 3-methyl-2-oxopentanoate + Water  (cytoplasm)
   Genes: ERR2221287.contigs.RAST.CDS.1122 or ERR2221287.contigs.RAST.CDS.2539

14. 3 hydroxyisobutyrate dehydrogenase, EC 1.1.1.31
   3-hydroxy-2-methylpropanoate + Nicotinamide adenine dinucleotide → 2-methyl-3-oxopropanoate + proton + Nicotinamide adenine dinucleotide - reduced  (cytoplasm)
   Genes: ERR2221287.contigs.RAST.CDS.1073 or ERR2221287.contigs.RAST.CDS.2623

15. methylmalonate-semialdehyde dehydrogenase, EC 1.2.1.27
   2-methyl-3-oxopropanoate + Coenzyme A + Nicotinamide adenine dinucleotide → Carbon dioxide + Nicotinamide adenine dinucleotide - reduced + Propanoyl-CoA  (cytoplasm)
   Genes: ERR2221287.contigs.RAST.CDS.3456 or ERR2221287.contigs.RAST.CDS.3505

16. 3-isopropylmalate dehydrogenase (EC 1.1.1.85)
   3-Carboxy-2-hydroxy-4-methylpentanoate + Nicotinamide adenine dinucleotide ⇌ 3-Carboxy-4-methyl-2-oxopentanoate + proton + Nicotinamide adenine dinucleotide - reduced  (cytoplasm)
   Genes: ERR2221287.contigs.RAST.CDS.1517

17. 3-isopropylmalate dehydratase, EC 4.2.1.33
   3-Carboxy-2-hydroxy-4-methylpentanoate ⇌ 2-Isopropylmaleate + Water  (cytoplasm)
   Genes: ERR2221287.contigs.RAST.CDS.1515 or ERR2221287.contigs.RAST.CDS.1516 or (ERR2221287.contigs.RAST.CDS.1516 and ERR2221287.contigs.RAST.CDS.1515)

18. 2-isopropylmalate hydratase, EC 4.2.1.33
   2-Isopropylmaleate + Water ⇌ 3-Carboxy-3-hydroxy-4-methylpentanoate  (cytoplasm)
   Genes: ERR2221287.contigs.RAST.CDS.1515 or ERR2221287.contigs.RAST.CDS.1516 or (ERR2221287.contigs.RAST.CDS.1516 and ERR2221287.contigs.RAST.CDS.1515)

19. ketol-acid reductoisomerase (2,3-dihydroxy-3-methylbutanoate), EC 1.1.1.86
   (R)-2,3-Dihydroxy-3-methylbutanoate + Nicotinamide adenine dinucleotide phosphate ⇌ (S)-2-Acetolactate + proton + Nicotinamide adenine dinucleotide phosphate - reduced  (cytoplasm)
   Genes: ERR2221287.contigs.RAST.CDS.2543

20. 2-Acetolactate pyruvate-lyase (carboxylating), EC 2.2.1.6
   (S)-2-Acetolactate + Thiamine diphosphate ⇌ Hydroxy ethyl Thiamin diphosphate + Pyruvate  (cytoplasm)
   Genes: ((ERR2221287.contigs.RAST.CDS.2537 or ERR2221287.contigs.RAST.CDS.1521 or ERR2221287.contigs.RAST.CDS.5629) and (ERR2221287.contigs.RAST.CDS.1520 or ERR2221287.contigs.RAST.CDS.2536 or ERR2221287.contigs.RAST.CDS.5630)) or ERR2221287.contigs.RAST.CDS.4130

21. (S)-2-Aceto-2-hydroxybutanoate pyruvate-lyase (carboxylating), EC 2.2.1.6
   2-Oxobutanoate + Hydroxy ethyl Thiamin diphosphate ⇌ (S)-2-Aceto-2-hydroxybutanoate + Thiamine diphosphate  (cytoplasm)
   Genes: (ERR2221287.contigs.RAST.CDS.2537 or ERR2221287.contigs.RAST.CDS.1521 or ERR2221287.contigs.RAST.CDS.5629) and (ERR2221287.contigs.RAST.CDS.1520 or ERR2221287.contigs.RAST.CDS.2536 or ERR2221287.contigs.RAST.CDS.5630)

22. pyruvatethiamin diphosphate acetaldehydetransferase, EC 2.2.1.6
   proton + Pyruvate + Thiamine diphosphate → Carbon dioxide + Hydroxy ethyl Thiamin diphosphate  (cytoplasm)
   Genes: ERR2221287.contigs.RAST.CDS.1302 or ((ERR2221287.contigs.RAST.CDS.1521 or ERR2221287.contigs.RAST.CDS.2537 or ERR2221287.contigs.RAST.CDS.5629) and (ERR2221287.contigs.RAST.CDS.1520 or ERR2221287.contigs.RAST.CDS.2536 or ERR2221287.contigs.RAST.CDS.5630)) or ERR2221287.contigs.RAST.CDS.4130 or ERR2221287.contigs.RAST.CDS.1558

23. Lipoamide synthase, EC 1.2.4.1
   S-Acetyldihydrolipoamide + Thiamine diphosphate → Hydroxy ethyl Thiamin diphosphate + lipoamide  (cytoplasm)
   Genes: ERR2221287.contigs.RAST.CDS.1558

24. (S)-2-Acetolactate isomerase, EC 5.4.99.3, 1.1.1.86
   (S)-2-Acetolactate ⇌ 2-Oxo-3-hydroxyisovalerate  (cytoplasm)
   Genes: ERR2221287.contigs.RAST.CDS.2543

25. ketol-acid reductoisomerase (2,3-dihydroxy-3-methylbutanoate), EC 1.1.1.86
   (R)-2,3-Dihydroxy-3-methylbutanoate + Nicotinamide adenine dinucleotide phosphate ⇌ 2-Oxo-3-hydroxyisovalerate + proton + Nicotinamide adenine dinucleotide phosphate - reduced  (cytoplasm)
   Genes: ERR2221287.contigs.RAST.CDS.2543

26. 2-Methylacetyl-CoA thiolase, EC 2.3.1.16
   2-methylacetoacetyl-CoA(4-) + Coenzyme A → Acetyl-CoA + Propanoyl-CoA  (cytoplasm)
   Genes: ERR2221287.contigs.RAST.CDS.1074 or ERR2221287.contigs.RAST.CDS.2622 or ERR2221287.contigs.RAST.CDS.3837 or ERR2221287.contigs.RAST.CDS.1890

27. Methylmalonyl Coenzyme A Decarboxylase, EC 4.1.1.9
   proton + (S)-methylmalonyl-CoA(5-) → Carbon dioxide + Propanoyl-CoA  (cytoplasm)
   Genes: ERR2221287.contigs.RAST.CDS.1977

28. methylmalonate-semialdehyde dehydrogenase (propanol), EC 1.2.1.27
   Coenzyme A + Nicotinamide adenine dinucleotide + Propanal → proton + Nicotinamide adenine dinucleotide - reduced + Propanoyl-CoA  (cytoplasm)
   Genes: ERR2221287.contigs.RAST.CDS.3775

29. methylmalonate-semialdehyde dehydrogenase (malonic semialdehyde), EC 1.2.1.27
   Coenzyme A + 3-oxopropanoate + Nicotinamide adenine dinucleotide → Acetyl-CoA + Carbon dioxide + Nicotinamide adenine dinucleotide - reduced  (cytoplasm)
   Genes: ERR2221287.contigs.RAST.CDS.3456 or ERR2221287.contigs.RAST.CDS.3505

Genes: ERR2221287.contigs.RAST.CDS.2543, ERR2221287.contigs.RAST.CDS.941, ERR2221287.contigs.RAST.CDS.1518, ERR2221287.contigs.RAST.CDS.2537, ERR2221287.contigs.RAST.CDS.1521, ERR2221287.contigs.RAST.CDS.5629, ERR2221287.contigs.RAST.CDS.1520, ERR2221287.contigs.RAST.CDS.2536, ERR2221287.contigs.RAST.CDS.5630, ERR2221287.contigs.RAST.CDS.1302, ERR2221287.contigs.RAST.CDS.4130, ERR2221287.contigs.RAST.CDS.1558, ERR2221287.contigs.RAST.CDS.4097, ERR2221287.contigs.RAST.CDS.726, ERR2221287.contigs.RAST.CDS.1122, ERR2221287.contigs.RAST.CDS.2539, ERR2221287.contigs.RAST.CDS.1073, ERR2221287.contigs.RAST.CDS.2623, ERR2221287.contigs.RAST.CDS.2538, ERR2221287.contigs.RAST.CDS.1517, ERR2221287.contigs.RAST.CDS.1515, ERR2221287.contigs.RAST.CDS.1516, ERR2221287.contigs.RAST.CDS.1074, ERR2221287.contigs.RAST.CDS.2622, ERR2221287.contigs.RAST.CDS.3837, ERR2221287.contigs.RAST.CDS.1890, ERR2221287.contigs.RAST.CDS.1977, ERR2221287.contigs.RAST.CDS.3456, ERR2221287.contigs.RAST.CDS.3505, ERR2221287.contigs.RAST.CDS.3775, ERR2221287.contigs.RAST.CDS.5495

Subsystem: Valine, leucine, and isoleucine metabolism